Organism: Chlorobium phaeobacteroides DSM 266. Proteins placed by automatic annotation (unreviewed entries).

Sub-pathway: malonyl-CoA from acetyl-CoA
Step 1 of 1: biotin carboxylase (EC 6.3.4.14). Genes: Cpha266_0235 (A1BD25)
  N(6)-biotinyl-L-lysyl-[protein] + hydrogencarbonate + ATP = N(6)-carboxybiotinyl-L-lysyl-[protein] + ADP + phosphate + H(+) [RHEA:13501]
Step 1 of 1: acetyl-CoA carboxytransferase (EC 2.1.3.15). Genes: Cpha266_1166 (A1BFM6)
  N(6)-carboxybiotinyl-L-lysyl-[protein] + acetyl-CoA = N(6)-biotinyl-L-lysyl-[protein] + malonyl-CoA [RHEA:54728]

Pathway: malonyl-CoA biosynthesis (lipid metabolism) in Chlorobium phaeobacteroides DSM 266.
